Beta-ketoadipate pathway in Burkholderia ambifaria AMMD

Class: Aromatic compound metabolism. Proteins placed by automatic annotation (unreviewed entries).

Sub-pathway: 5-oxo-4,5-dihydro-2-furylacetate from catechol
Step 1 of 3: catechol 1,2-dioxygenase (EC 1.13.11.1). Genes: Bamb_6585 (Q0B144), Bamb_5498 (Q0B478)
  catechol + O2 = cis,cis-muconate + 2 H(+) [RHEA:23852]
Step 3 of 3: muconolactone Delta-isomerase (EC 5.3.3.4). Genes: Bamb_6586 (Q0B143), Bamb_5497 (Q0B479)
  (S)-muconolactone = (4,5-dihydro-5-oxofuran-2-yl)-acetate [RHEA:12348]
